Protein biosynthesis > organelle machinery > mitochondrial ribosome > large ribosomal subunit proteome > component mtRPL21
Glycine max, MapMan bin assignment (PLAZA 5.0)

Identifier: 17.7.1.1.20
Parent bin: Protein biosynthesis > organelle machinery > mitochondrial ribosome > large ribosomal subunit proteome

Genes assigned to this bin (1):
- LOC100780480 (50S ribosomal protein L21, mitochondrial)
